6-hydroxymethyl-dihydropterin diphosphate biosynthesis I

Organism: Cannabis sativa Purple Kush
Source: Csativa_pkCyc enzyme list, placed on PMN pathways by enzyme name (computationally predicted pathway/genome database)

Identifier: PWY-6147
Pathway class: 6-Hydroxymethyl-Dihydropterin Diphosphate Biosynthesis
Evidence in the reference record: experimental

Summary (from the reference record of this pathway):
6-hydroxymethyl-dihydropterin diphosphate is the pterin precursor for the biosynthesis of several important cofactors, including tetrahydrofolate, methanopterin and sarcinapterin. This pterin is synthesized from GTP in a pathway that starts with GTP cyclohydrolase I, which converts GTP into 7,8-dihydroneopterin triphosphate. The triphosphate motif is removed by process that is still not completely understood, and the resulting 7,8-dihydro-D-neopterin is converted to 6-hydroxymethyl-7,8-dihydropterin by dihydroneopterin aldolase (FolB). In plants the pterin moiety is formed from GTP in the cytosol.

Reactions in order:
1. GTP + H2O => H+ + formate + 7,8-dihydroneopterin 3'-triphosphate (EC 3.5.4.16; GTP-CYCLOHYDRO-I-RXN)
   enzyme: GTP cyclohydrolase I, encoded by PK07552.1
2. 7,8-dihydroneopterin 3'-triphosphate + H2O => H+ + 7,8-dihydroneopterin 3'-phosphate + diphosphate (EC 3.6.1.67; H2NEOPTERINP3PYROPHOSPHOHYDRO-RXN)
   no enzyme is linked to this step in the database
3. 7,8-dihydroneopterin 3'-phosphate + H2O => D-erythro-7,8-dihydroneopterin + phosphate (EC 3.6.1; DIHYDRONEOPTERIN-MONO-P-DEPHOS-RXN)
   no enzyme is linked to this step in the database
4. D-erythro-7,8-dihydroneopterin => glycolaldehyde + 6-(hydroxymethyl)-7,8-dihydropterin (EC 4.1.2.25; H2NEOPTERINALDOL-RXN)
   enzyme: dihydroneopterin aldolase, encoded by PK26974.1
5. 6-(hydroxymethyl)-7,8-dihydropterin + ATP => H+ + (7,8-dihydropterin-6-yl)methyl diphosphate + AMP (EC 2.7.6.3; H2PTERIDINEPYROPHOSPHOKIN-RXN)
   enzyme: 2-amino-4-hydroxy-6-hydroxymethyldihydropteridine diphosphokinase, encoded by PK17908.1

Genes (3): PK07552.1, PK26974.1, PK17908.1
